Organism: Musa acuminata
Source: MapMan bin assignment (PLAZA 5.0)

Genes assigned to this bin (1):
- Ma09_g13050

MapMan bin: Cell cycle organisation > germline development > gamete fusion > gamete adhesion factor (GEX2)
Identifier: 13.7.2.3
Parent bin: Cell cycle organisation > germline development > gamete fusion
